Transport in Arenibacter certesii DSM 19833
Subsystem of EMBL GEMs Arenibacter certesii DSM 19833, a genome-scale metabolic model of Arenibacter certesii DSM 19833. It holds 42 reactions and 37 genes.
The model file names no subsystems; reactions are grouped by the subsystem or pathway that their identifiers have in BiGG, VMH, KEGG or MetaCyc, so a group may be only a fragment of its pathway.

reaction | equation | compartment | EC | gene rule | PMID
2 Phosphoglycolate transport inout via proton symport | H+ [extracellular space] + 2-Phosphoglycolate [extracellular space] ⇌ 2-Phosphoglycolate [cytosol] + H+ [cytosol] | several | - | - | -
Adenosine transport in via proton symport | Adenosine [extracellular space] + H+ [extracellular space] → Adenosine [cytosol] + H+ [cytosol] | several | - | WP_026813753.1 | -
L-arabinose transport via proton symport | L-Arabinose [extracellular space] + H+ [extracellular space] ⇌ L-Arabinose [cytosol] + H+ [cytosol] | several | - | WP_026813977.1 | -
L aspartate reversible transport via proton symport | L-Aspartate [extracellular space] + H+ [extracellular space] ⇌ L-Aspartate [cytosol] + H+ [cytosol] | several | - | WP_026813039.1 | -
Cadmium transport out via ABC system | ATP [cytosol] + Cadmium [cytosol] + H2O [cytosol] → ADP [cytosol] + H+ [cytosol] + Phosphate [cytosol] + Cadmium [extracellular space] | several | 3.6.3.46 | WP_026812570.1 or WP_026814634.1 or WP_026815018.1 | -
Citrate transport in via Ni complex | Citrate [extracellular space] + H+ [extracellular space] + Nickel [extracellular space] → Citrate [cytosol] + H+ [cytosol] + Nickel [cytosol] | several | - | - | -
Cobalt (Co+2) transport via diffusion (extracellular to cytoplasm) | Co2+ [cytosol] ⇌ Co2+ [extracellular space] | several | - | WP_026813992.1 | -
Copper export via ATPase | ATP [cytosol] + Cu2+ [cytosol] + H2O [cytosol] → ADP [cytosol] + H+ [cytosol] + Phosphate [cytosol] + Cu2+ [extracellular space] | several | 3.6.3.4 | WP_026813290.1 or WP_026814624.1 | -
Cytidine transport in via proton symport | Cytidine [extracellular space] + H+ [extracellular space] → Cytidine [cytosol] + H+ [cytosol] | several | - | WP_026813753.1 | -
Iron (II) transport via ABC system | ATP [cytosol] + H2O [cytosol] + Fe2+ [extracellular space] → ADP [cytosol] + Fe2+ [cytosol] + H+ [cytosol] + Phosphate [cytosol] | several | - | WP_026812410.1 or WP_026814521.1 | -
Iron  III  dicitrate transport via ABC system | ATP [cytosol] + H2O [cytosol] + 2 Citrate [extracellular space] + Fe3+ [extracellular space] → ADP [cytosol] + 2 Citrate [cytosol] + Fe3+ [cytosol] + H+ [cytosol] + Phosphate [cytosol] | several | - | WP_026813689.1 or WP_026814496.1 | -
D galactose transport in via proton symport | D-Galactose [extracellular space] + H+ [extracellular space] → D-Galactose [cytosol] + H+ [cytosol] | several | - | WP_026813977.1 | -
Galactitol transport via PEP:Pyr PTS | Phosphoenolpyruvate [cytosol] + Galactitol [extracellular space] → Galactitol 1-phosphate [cytosol] + Pyruvate [cytosol] | several | - | - | -
D-gluconate transport via proton symport, reversible | D-Gluconate [extracellular space] + H+ [extracellular space] ⇌ D-Gluconate [cytosol] + H+ [cytosol] | several | - | WP_026813730.1 or WP_026814512.1 | -
L glutamate transport via proton symport  reversible | L-Glutamate [extracellular space] + H+ [extracellular space] ⇌ L-Glutamate [cytosol] + H+ [cytosol] | several | - | WP_026813038.1 or WP_026813039.1 | -
Na+/glutamate symport | L-Glutamate [extracellular space] + Sodium [extracellular space] → L-Glutamate [cytosol] + Sodium [cytosol] | several | - | WP_026812379.1 or WP_026813038.1 or WP_026813039.1 | -
Glycine betaine transport via proton symport, reversible | Glycine betaine [extracellular space] + H+ [extracellular space] ⇌ Glycine betaine [cytosol] + H+ [cytosol] | several | - | WP_026813024.1 or WP_026813683.1 | -
Glycerol-3-phosphate : phosphate antiporter | Phosphate [cytosol] + Glycerol 3-phosphate [extracellular space] → Glycerol 3-phosphate [cytosol] + Phosphate [extracellular space] | several | - | WP_026814458.1 | -
Glycerol transport via uniport (facilitated diffusion) | Glycerol [extracellular space] → Glycerol [cytosol] | several | - | WP_026811874.1 | -
Hexadecanoate transport via proton symport | H+ [periplasm] + Hexadecanoate (n-C16:0) [periplasm] → H+ [cytosol] + Hexadecanoate (n-C16:0) [cytosol] | several | - | WP_026815301.1 | -
L isoleucine reversible transport via proton symport | H+ [extracellular space] + L-Isoleucine [extracellular space] ⇌ H+ [cytosol] + L-Isoleucine [cytosol] | several | - | WP_026813614.1 | -
Potassium transport via uniport (facilitated diffusion) | Potassium [extracellular space] → Potassium [cytosol] | several | - | WP_026815334.1 | -
L leucine reversible transport via proton symport | H+ [extracellular space] + L-Leucine [extracellular space] ⇌ H+ [cytosol] + L-Leucine [cytosol] | several | - | WP_026813614.1 | -
L LACt3 | L-Lactate [cytosol] + H+ [extracellular space] → H+ [cytosol] + L-Lactate [extracellular space] | several | - | WP_026814126.1 | -
L lysine transport out via proton antiport reversible | L-Lysine [cytosol] + H+ [extracellular space] → H+ [cytosol] + L-Lysine [extracellular space] | several | - | WP_084418672.1 | -
Malate HNa lactate antiporter | L-Lactate [cytosol] + Sodium [cytosol] + 2 H+ [extracellular space] + L-Malate [extracellular space] → 2 H+ [cytosol] + L-Malate [cytosol] + L-Lactate [extracellular space] + Sodium [extracellular space] | several | - | WP_026815274.1 | -
Maltose transport via ABC system | ATP [cytosol] + H2O [cytosol] + Maltose [extracellular space] → ADP [cytosol] + H+ [cytosol] + Maltose [cytosol] + Phosphate [cytosol] | several | 3.6.3.19 | - | -
Mannotetraose transport via ABC transporter | ATP [cytosol] + H2O [cytosol] + Mannotetraose [extracellular space] → ADP [cytosol] + H+ [cytosol] + Phosphate [cytosol] + Mannotetraose [cytosol] | several | - | - | -
Magnesium transport in/out via permease (no H+) | Magnesium [extracellular space] → Magnesium [cytosol] | several | - | WP_026813992.1 or WP_026814373.1 or WP_026814577.1 | -
Manganese transport via ABC system | ATP [cytosol] + H2O [cytosol] + Mn2+ [extracellular space] → ADP [cytosol] + H+ [cytosol] + Mn2+ [cytosol] + Phosphate [cytosol] | several | 3.6.3.35 | WP_026808700.1 and WP_026812417.1 and WP_026812418.1 and WP_084418718.1 | -
Ammonia ireversible transport (periplasm) | H+ [periplasm] + Ammonium [periplasm] → H+ [cytosol] + Ammonium [cytosol] | several | - | WP_026812064.1 | -
Octadecanoate transport via proton symport | H+ [periplasm] + Octadecanoate (n-C18:0) [periplasm] → H+ [cytosol] + Octadecanoate (n-C18:0) [cytosol] | several | - | - | -
Octadecenoate transport via proton symport | H+ [periplasm] + Octadecenoate (n-C18:1) [periplasm] → H+ [cytosol] + Octadecenoate (n-C18:1) [cytosol] | several | - | - | -
Sulfate transport in via proton symport | H+ [extracellular space] + Sulfate [extracellular space] → H+ [cytosol] + Sulfate [cytosol] | several | - | WP_026811930.1 or WP_026812207.1 or WP_026814631.1 | -
Spermidine transport via ABC system | ATP [cytosol] + H2O [cytosol] + Spermidine [extracellular space] → ADP [cytosol] + H+ [cytosol] + Phosphate [cytosol] + Spermidine [cytosol] | several | 3.6.3.31 | - | -
Sulfur diffusion | Sulfur [extracellular space] ⇌ Sulfur [cytosol] | several | - | none (spontaneous) | -
Thiamine transport via ABC system | ATP [cytosol] + H2O [cytosol] + Thiamin [extracellular space] → ADP [cytosol] + H+ [cytosol] + Phosphate [cytosol] + Thiamin [cytosol] | several | - | - | -
Thymidine transport in via proton symport | H+ [extracellular space] + Thymidine [extracellular space] → H+ [cytosol] + Thymidine [cytosol] | several | - | WP_026813753.1 | -
Trehalose transport via PEP:Pyr PTS | Phosphoenolpyruvate [cytosol] + Trehalose [extracellular space] → Pyruvate [cytosol] + Alpha,alpha'-Trehalose 6-phosphate [cytosol] | several | 2.7.1.69 | - | -
Tetradecanoate transport via proton symport | H+ [periplasm] + Tetradecanoate (n-C14:0) [periplasm] → H+ [cytosol] + Tetradecanoate (n-C14:0) [cytosol] | several | - | - | -
L valine reversible transport via proton symport | H+ [extracellular space] + L-Valine [extracellular space] ⇌ H+ [cytosol] + L-Valine [cytosol] | several | - | WP_026813614.1 | -
D-xylose transport in via proton symport | H+ [extracellular space] + D-Xylose [extracellular space] → H+ [cytosol] + D-Xylose [cytosol] | several | - | WP_026813977.1 | -

Genes: WP_026813753.1, WP_026813977.1, WP_026813039.1, WP_026812570.1, WP_026814634.1, WP_026815018.1, WP_026813992.1, WP_026813290.1, WP_026814624.1, WP_026812410.1, WP_026814521.1, WP_026813689.1, WP_026814496.1, WP_026813730.1, WP_026814512.1, WP_026813038.1, WP_026812379.1, WP_026813024.1, WP_026813683.1, WP_026814458.1, WP_026811874.1, WP_026815301.1, WP_026813614.1, WP_026815334.1, WP_026814126.1, WP_084418672.1, WP_026815274.1, WP_026814373.1, WP_026814577.1, WP_026808700.1, WP_026812417.1, WP_026812418.1, WP_084418718.1, WP_026812064.1, WP_026811930.1, WP_026812207.1, WP_026814631.1